Hyaluronan biosynthesis in Myiagra hebetior

Class: Glycan biosynthesis. Proteins placed by automatic annotation (unreviewed entries).

Member: hyaluronan synthase (EC 2.4.1.212). Genes: Has2 (MYIHEB_R06918, A0A7K9IZA3)
  [hyaluronan](n) + UDP-N-acetyl-alpha-D-glucosamine = N-acetyl-beta-D-glucosaminyl-(1->4)-[hyaluronan](n) + UDP + H(+) [RHEA:20465]
  N-acetyl-beta-D-glucosaminyl-(1->4)-[hyaluronan](n) + UDP-alpha-D-glucuronate = [hyaluronan](n+1) + UDP + H(+) [RHEA:12528]
